A KEGG organism pathway
Organism: Pseudothermotoga lettingae (Prokaryotes > Bacteria > Thermotogota > Pseudothermotoga)
Genes are placed on KEGG's reference pathway by orthology. The organism may not use every step.

Reactions
* 3-Hydroxyanthranilate => Cinnavalininate. 2 3-Hydroxyanthranilate + 4 Oxygen <=> Cinnavalininate + 2 Superoxide + 2 Hydrogen peroxide + 2 H+ (R02670, EC 1.11.1.21). Catalysed by catalase-peroxidase: Tlet_1209.
* (Indol-3-yl)acetamide => Indole-3-acetate. (Indol-3-yl)acetamide + H2O <=> Indole-3-acetate + Ammonia (R03096, EC 3.5.1.4). Catalysed by amidase: Tlet_1084.
* 2-Oxoadipate => Glutaryl-CoA. 2-Oxoadipate + CoA + NAD+ <=> Glutaryl-CoA + CO2 + NADH + H+ (R01933, EC 1.2.1.-). Catalysed by dihydrolipoyl dehydrogenase: Tlet_0312.
* Acetoacetyl-CoA => Acetyl-CoA. 2 Acetyl-CoA <=> CoA + Acetoacetyl-CoA (R00238, EC 2.3.1.9). Catalysed by acetyl-CoA C-acetyltransferase: Tlet_1557.

Name of this pathway: Tryptophan metabolism - Pseudothermotoga lettingae
KEGG pathway tle00380
Class: Metabolism > Amino acid metabolism
